One subsystem of EMBL GEMs Anaerocolumna jejuensis DSM 15929, a genome-scale metabolic model of Anaerocolumna jejuensis DSM 15929: 4 reactions and 3 genes.
The model file names no subsystems; reactions are grouped by the subsystem or pathway that their identifiers have in BiGG, VMH, KEGG or MetaCyc, so a group may be only a fragment of its pathway.

1. Alpha-glucuronidase, de-branching xylan
   H2O + Xylan (4 backbone units, 1 glcur side chain) <-> D-Glucuronate + Xylotetraose  (cytosol)
   Genes: WP_073272140.1

2. Exo-xylosidase
   3 H2O + Xylotetraose <-> 4 D-Xylose  (cytosol)
   Genes: WP_073277888.1 or WP_073278501.1

3. Exo-xylosidase
   2 H2O + Xylotriose <-> 3 D-Xylose  (cytosol)
   Genes: WP_073277888.1 or WP_073278501.1

4. Exo-xylosidase
   H2O + Xylobiose <-> 2 D-Xylose  (cytosol)
   Genes: WP_073277888.1 or WP_073278501.1

Genes: WP_073272140.1, WP_073277888.1, WP_073278501.1

Subsystem: Xylan Metabolism